Propanoyl-CoA degradation in Maritimibacter alkaliphilus HTCC2654

Class: Metabolic intermediate metabolism. Proteins placed by automatic annotation (unreviewed entries).

Sub-pathway: succinyl-CoA from propanoyl-CoA
Step 1 of 3: propionyl-CoA carboxylase (EC 6.4.1.3). Genes: RB2654_08782 (A3VHU7)
  propanoyl-CoA + hydrogencarbonate + ATP = (S)-methylmalonyl-CoA + ADP + phosphate + H(+) [RHEA:23720]
